Pathway: D-Amino acid metabolism - Pseudomonas mandelii
KEGG pathway pman00470
Organism: Pseudomonas mandelii (Prokaryotes > Bacteria > other Gammaproteobacteria > Pseudomonas)
Genes are placed on KEGG's reference pathway by orthology. The organism may not use every step.
Class: Metabolism > Metabolism of other amino acids

[Hydroxyproline degradation, trans-4-hydroxy-L-proline => 2-oxoglutarate (module M00948, complete in this genome)]
(1) Hydroxyproline <=> cis-4-Hydroxy-D-proline (R03296, EC 5.1.1.8). Catalysed by 4-hydroxyproline epimerase: OU5_0407.
(2) cis-4-Hydroxy-D-proline => 1-Pyrroline-4-hydroxy-2-carboxylate. cis-4-Hydroxy-D-proline + Acceptor <=> 1-Pyrroline-4-hydroxy-2-carboxylate + Reduced acceptor (R11428, EC 1.5.99.-). Catalysed by D-hydroxyproline dehydrogenase: OU5_0405.
(3) 1-Pyrroline-4-hydroxy-2-carboxylate => 2,5-Dioxopentanoate. 1-Pyrroline-4-hydroxy-2-carboxylate + H2O <=> 2,5-Dioxopentanoate + Ammonia (R02280, EC 3.5.4.22). Catalysed by 1-pyrroline-4-hydroxy-2-carboxylate deaminase: OU5_0406.
(4) 2,5-Dioxopentanoate => 2-Oxoglutarate. 2,5-Dioxopentanoate + NADP+ + H2O <=> 2-Oxoglutarate + NADPH + H+ (R00264, EC 1.2.1.26). Catalysed by 2,5-dioxopentanoate dehydrogenase: OU5_0653, OU5_1924, OU5_6039.

[D-Arginine racemization, D-arginine => L-arginine (module M00947, complete in this genome)]
(1) D-Arginine => 5-Guanidino-2-oxopentanoate. D-Arginine + Acceptor + H2O <=> 5-Guanidino-2-oxopentanoate + Ammonia + Reduced acceptor (R11018, EC 1.4.99.6). Catalysed by D-arginine dehydrogenase: OU5_2436.
(2) 5-Guanidino-2-oxopentanoate => L-Arginine. 5-Guanidino-2-oxopentanoate + NADH + H+ + Ammonia <=> L-Arginine + NAD+ + H2O (R11031, EC 1.4.1.25). Catalysed by L-arginine dehydrogenase: OU5_2435. Alternatively: 5-Guanidino-2-oxopentanoate + NADPH + H+ + Ammonia <=> L-Arginine + NADP+ + H2O (R11032, EC 1.4.1.25). Catalysed by L-arginine dehydrogenase: OU5_2435.

[Further reactions]
- L-Arginine <=> D-Arginine (R00567, EC 5.1.1.10). Catalysed by amino-acid racemase: OU5_0628.
- L-Alanine <=> D-Alanine (R00401, EC 5.1.1.1). Catalysed by alanine racemase: OU5_3632.
- D-Alanine => D-Alanyl-D-alanine. ATP + 2 D-Alanine <=> ADP + Orthophosphate + D-Alanyl-D-alanine (R01150, EC 6.3.2.4). Catalysed by D-alanine-D-alanine ligase: OU5_4429, OU5_4536.
- L-Glutamine <=> D-Glutamine (R00579, EC 5.1.1.10). Catalysed by amino-acid racemase: OU5_0628.
- D-Glutamine => D-Glutamate. D-Glutamine + H2O <=> D-Glutamate + Ammonia (R01579, EC 3.5.1.2, 3.5.1.38). Catalysed by glutaminase: glsA (OU5_0811); glutamin-(asparagin-)ase: ansB (OU5_5665).
- D-Glutamate => UDP-N-acetylmuramoyl-L-alanyl-D-glutamate. ATP + UDP-N-acetylmuramoyl-L-alanine + D-Glutamate <=> ADP + Orthophosphate + UDP-N-acetylmuramoyl-L-alanyl-D-glutamate (R02783, EC 6.3.2.9). Catalysed by UDP-N-acetylmuramoylalanine--D-glutamate ligase: murD (OU5_4532).
- L-Glutamate <=> D-Glutamate (R00260, EC 5.1.1.3). Catalysed by glutamate racemase: OU5_4448.
- L-Serine <=> D-Serine (R00589, EC 5.1.1.10). Catalysed by amino-acid racemase: OU5_0628.
- L-Ornithine <=> D-Ornithine (R00672, EC 5.1.1.10). Catalysed by amino-acid racemase: OU5_0628.
- D-Phenylalanine => Phenylpyruvate. D-Phenylalanine + H2O + Quinone <=> Phenylpyruvate + Ammonia + Hydroquinone (R01374, EC 1.4.5.1). Catalysed by D-amino-acid dehydrogenase: OU5_3630, OU5_3886.
- L-Cysteine <=> D-Cysteine (R00903, EC 5.1.1.10). Catalysed by amino-acid racemase: OU5_0628.
- D-Cysteine => Pyruvate. D-Cysteine + H2O <=> Hydrogen sulfide + Ammonia + Pyruvate (R01874, EC 4.4.1.15). Catalysed by D-cysteine desulfhydrase: OU5_3240.
- LL-2,6-Diaminoheptanedioate <=> meso-2,6-Diaminoheptanedioate (R02735, EC 5.1.1.7). Catalysed by diaminopimelate epimerase: OU5_1365, dapF (OU5_3667).
- meso-2,6-Diaminoheptanedioate => L-Lysine. meso-2,6-Diaminoheptanedioate <=> L-Lysine + CO2 (R00451, EC 4.1.1.20). Catalysed by diaminopimelate decarboxylase: lysA (OU5_3668).
- L-Lysine <=> D-Lysine (R00460, EC 5.1.1.10). Catalysed by amino-acid racemase: OU5_0628.

[Compounds on the reference map, across all species]
Pyruvate; L-Glutamate; 2-Oxoglutarate; Oxaloacetate; Glycine; L-Alanine; L-Lysine; L-Aspartate; L-Arginine; L-Glutamine; L-Serine; L-Methionine; L-Ornithine; L-Phenylalanine; Acetaldehyde; L-Cysteine; D-Alanine; Putrescine; L-Histidine; L-Proline; Phenylpyruvate; L-Threonine; D-Glutamate; D-Aspartate; 5-Aminopentanoate; 2,5-Dioxopentanoate; D-Ornithine; N-Acetyl-L-glutamate; LL-2,6-Diaminoheptanedioate; meso-2,6-Diaminoheptanedioate; UDP-N-acetylmuramoyl-L-alanyl-D-glutamate; D-Lysine; D-Serine; D-Proline; D-Arginine; D-Cysteine; D-Glutamine; D-Threonine; D-Methionine; D-Alanyl-D-alanine; 5-Amino-2-oxopentanoic acid; Hydroxyproline; 4-Methylthio-2-oxobutanoic acid; Bacitracin; Cadaverine; D-Lombricine; 5-Oxo-D-proline; D-Phenylalanine; N-Phospho-D-lombricine; 6-Amino-2-oxohexanoate; 2-Amino-4-oxopentanoic acid; cis-4-Hydroxy-D-proline; 1-Pyrroline-2-carboxylate; 5-Guanidino-2-oxopentanoate; 5-D-Glutamyl-D-glutamyl-peptide; (2R,4S)-2,4-Diaminopentanoate; O-D-Alanyl-poly(ribitol phosphate); 1-Pyrroline-4-hydroxy-2-carboxylate; D-Alanyl-alanyl-poly(glycerolphosphate); (2R,5S)-2,5-Diaminohexanoate; N-Acetyl-D-phenylalanine; 2-Amino-5-oxohexanoate; Linatine; 2-Oxo-4-hydroxy-5-aminovalerate; Pyrrole-2-carboxylate; D-Histidine; Staphylopine; (2S)-2-Amino-4-{[(1R)-1-carboxy-2-(1H-imidazol-4-yl)ethyl]amino}butanoate; N-Acetyl-D-glutamate

[Modules complete in this genome]
- D-Arginine racemization, D-arginine => L-arginine (M00947)
- Hydroxyproline degradation, trans-4-hydroxy-L-proline => 2-oxoglutarate (M00948)

[Related pathways]
- Glycolysis / Gluconeogenesis; Citrate cycle (TCA cycle); Alanine, aspartate and glutamate metabolism; Glycine, serine and threonine metabolism; Cysteine and methionine metabolism; Lysine biosynthesis; Lysine degradation; Arginine and proline metabolism; Histidine metabolism; Phenylalanine metabolism; Peptidoglycan biosynthesis; Pyruvate metabolism
